Fanconi anemia pathway - Helicoverpa armigera (cotton bollworm)
KEGG pathway haw03460
Organism: Helicoverpa armigera (cotton bollworm) (Eukaryotes > Animals > Insects > Lepidoptera)
Projected from a reference pathway through KEGG orthologs, so not all of it need apply to this organism.
Class: Genetic Information Processing > Replication and repair

Interactions and regulation (reference wiring, genes placed by orthology)
- Key: -> activation, -| inhibition, => induced expression, =| repressed expression, --- binding, -+- dissociation, ..> indirect effect, -/- lost interaction, ... state change.
- mei-41 phosphorylates Fancm
- Fancm --- MHF1/MHF2
- mei-41 phosphorylates 110376133 [BRCA1]
- the complex of Usp1 + 110381704 [WDR48] -| Fancl/110370100 [FANCL]
- The complex of Fancm + Fancl/110370100 [FANCL] + 110376667 [UBE2T] + MHF1/MHF2 ubiquitinates FANCD2
- FANCD2 -> 110382284 [BRCA2]; 110370590 [FAN1]
- 110382284 [BRCA2] -> spn-A
- 110370590 [FAN1] -> the complex of Mlh1 + Pms2
- the complex of Blm + 110382076 [RMI1] + Top3alpha/Top3beta --- Fancm; RpA-70/RPA2
- 110375603 [BRIP1] --- 110382284 [BRCA2]
- 110375603 [BRIP1] -> the complex of Mlh1 + Pms2
- 110382284 [BRCA2] -> 110377231 [RAD51L2]

Genes
- DNApol-zeta (110383921): DNA polymerase zeta catalytic subunit isoform X2 [K02350; EC 2.7.7.7]
- Top3alpha (110375433): DNA topoisomerase 3-alpha [K03165; EC 5.6.2.1]
- Top3beta (110376704): LOW QUALITY PROTEIN: DNA topoisomerase 3-beta-1 [K03165; EC 5.6.2.1]
- DNApol-eta (110372687): DNA polymerase eta [K03509; EC 2.7.7.7]
- PolI (110382171): DNA polymerase iota [K03510; EC 2.7.7.7]
- Rev1 (110384601): DNA repair protein REV1 [K03515; EC 2.7.7.-]
- spn-A (110377470): DNA repair protein RAD51 homolog 1 [K04482]
- mei-41 (110375320): serine/threonine-protein kinase ATR [K06640; EC 2.7.11.1]
- RpA-70 (110374725): replication protein A 70 kDa DNA-binding subunit [K07466]
- Mlh1 (110380300): DNA mismatch repair protein Mlh1 [K08734]
- 110382284: breast cancer type 2 susceptibility protein [K08775]
- mus81 (110378453): crossover junction endonuclease MUS81 [K08991; EC 3.1.22.-]
- 110376133: breast cancer type 1 susceptibility protein homolog isoform X1 [K10605; EC 2.3.2.27]
- 110370100: uncharacterized protein LOC110370100 [K10606; EC 2.3.2.27]
- Fancl (135117603): E3 ubiquitin-protein ligase Fancl [K10606; EC 2.3.2.27]
- RPA2 (110374791): replication protein A 32 kDa subunit [K10739]
- mei-9 (110384442): LOW QUALITY PROTEIN: DNA repair endonuclease XPF [K10848; EC 3.1.-.-]
- Ercc1 (110383957): DNA excision repair protein ERCC-1 [K10849]
- Pms2 (110370052): mismatch repair endonuclease PMS2 [K10858]
- 110377231: DNA repair protein RAD51 homolog 3 [K10870]
- mms4 (110373654): crossover junction endonuclease EME1 [K10882; EC 3.1.22.-]
- FANCD2 (110384685): Fanconi anemia group D2 protein [K10891]
- Fancm (110383937): Fanconi anemia group M protein [K10896]
- Blm (110376918): RecQ-like DNA helicase Blm [K10901; EC 5.6.2.4]
- 110382076: RecQ-mediated genome instability protein 1-like [K10990]
- MHF1 (110372237): centromere protein S [K11511]
- Usp1 (110383949): uncharacterized protein LOC110383949 [K11832; EC 3.4.19.12]
- 110376667: ubiquitin-conjugating enzyme E2 T [K13960; EC 2.3.2.23]
- slx1 (110381984): structure-specific endonuclease subunit SLX1 homolog [K15078; EC 3.6.1.-]
- MHF2 (110371248): centromere protein X [K15360]
- 110381704: WD repeat-containing protein 48 homolog [K15361]
- 110375603: Fanconi anemia group J protein homolog isoform X1 [K15362; EC 5.6.2.3]
- 110370590: fanconi-associated nuclease 1 [K15363; EC 3.1.21.-, 3.1.4.1]
- 110381459: DNA polymerase nu [K16618; EC 2.7.7.7]
